Pathway: Citrate cycle (TCA cycle) - Methylomonas montana
KEGG pathway mmot00020
Organism: Methylomonas montana (Prokaryotes > Bacteria > other Gammaproteobacteria > Methylomonas)
Derived from the reference map by orthology, which does not show that the pathway is active here.
Class: Metabolism > Carbohydrate metabolism

The citrate cycle (TCA cycle, Krebs cycle) is an important aerobic pathway for the final steps of the oxidation of carbohydrates and fatty acids. The cycle starts with acetyl-CoA, the activated form of acetate, derived from glycolysis and pyruvate oxidation for carbohydrates and from beta oxidation of fatty acids. The two-carbon acetyl group in acetyl-CoA is transferred to the four-carbon compound of oxaloacetate to form the six-carbon compound of citrate. In a series of reactions two carbons in citrate are oxidized to CO2 and the reaction pathway supplies NADH for use in the oxidative phosphorylation and other metabolic processes. The pathway also supplies important precursor metabolites including 2-oxoglutarate. At the end of the cycle the remaining four-carbon part is transformed back to oxaloacetate. According to the genome sequence data, many organisms seem to lack genes for the full cycle, but contain genes for specific segments.

## Citrate cycle (TCA cycle, Krebs cycle) (module M00009, complete in this genome)
(1) Acetyl-CoA + Oxaloacetate <=> Citrate. Citrate + CoA <=> Acetyl-CoA + H2O + Oxaloacetate (R00351, EC 2.3.3.1). Catalysed by citrate synthase: QZJ86_09900, gltA (QZJ86_18725).
(2) Citrate <=> Isocitrate. Citrate <=> cis-Aconitate + H2O (R01325, EC 4.2.1.3). Catalysed by aconitate hydratase 2 / 2-methylisocitrate dehydratase: acnB (QZJ86_13015). Then: Isocitrate <=> cis-Aconitate + H2O (R01900, EC 4.2.1.3). Catalysed by aconitate hydratase 2 / 2-methylisocitrate dehydratase: acnB. Alternatively: Citrate <=> Isocitrate (R01324, EC 4.2.1.3). Catalysed by aconitate hydratase 2 / 2-methylisocitrate dehydratase: acnB.
(3) Isocitrate => 2-Oxoglutarate. Isocitrate + NADP+ <=> Oxalosuccinate + NADPH + H+ (R01899, EC 1.1.1.42). Catalysed by isocitrate dehydrogenase: QZJ86_20530. Then: Oxalosuccinate <=> 2-Oxoglutarate + CO2 (R00268, EC 1.1.1.42). Catalysed by isocitrate dehydrogenase: QZJ86_20530. Alternatively: Isocitrate + NADP+ <=> 2-Oxoglutarate + CO2 + NADPH + H+ (R00267, EC 1.1.1.42). Catalysed by isocitrate dehydrogenase: QZJ86_20530. Alternatively: Isocitrate + NAD+ <=> 2-Oxoglutarate + CO2 + NADH + H+ (R00709, EC 1.1.1.41). Catalysed by isocitrate dehydrogenase (NAD+): QZJ86_13020.
(4) 2-Oxoglutarate + Enzyme N6-(lipoyl)lysine => [Dihydrolipoyllysine-residue succinyltransferase] S-succinyldihydrolipoyllysine. 2-Oxoglutarate + Thiamin diphosphate <=> 3-Carboxy-1-hydroxypropyl-ThPP + CO2 (R00621, EC 1.2.4.2). Catalysed by 2-oxoglutarate dehydrogenase E1 component: QZJ86_11035. Then: 3-Carboxy-1-hydroxypropyl-ThPP + Enzyme N6-(lipoyl)lysine <=> [Dihydrolipoyllysine-residue succinyltransferase] S-succinyldihydrolipoyllysine + Thiamin diphosphate (R03316, EC 1.2.4.2). Catalysed by 2-oxoglutarate dehydrogenase E1 component: QZJ86_11035. Alternatively: 2-Oxoglutarate + Enzyme N6-(lipoyl)lysine <=> [Dihydrolipoyllysine-residue succinyltransferase] S-succinyldihydrolipoyllysine + CO2 (R01700, EC 1.2.4.2). Catalysed by 2-oxoglutarate dehydrogenase E1 component: QZJ86_11035.
(5) [Dihydrolipoyllysine-residue succinyltransferase] S-succinyldihydrolipoyllysine <=> Succinyl-CoA + Enzyme N6-(dihydrolipoyl)lysine. Succinyl-CoA + Enzyme N6-(dihydrolipoyl)lysine <=> CoA + [Dihydrolipoyllysine-residue succinyltransferase] S-succinyldihydrolipoyllysine (R02570, EC 2.3.1.61). Catalysed by 2-oxoglutarate dehydrogenase E2 component (dihydrolipoamide succinyltransferase): odhB (QZJ86_11040).
(6) Enzyme N6-(dihydrolipoyl)lysine <=> Enzyme N6-(lipoyl)lysine. Enzyme N6-(dihydrolipoyl)lysine + NAD+ <=> Enzyme N6-(lipoyl)lysine + NADH + H+ (R07618, EC 1.8.1.4). Catalysed by dihydrolipoyl dehydrogenase: lpdA (QZJ86_01190).
(7) Succinyl-CoA <=> Succinate. ATP + Succinate + CoA <=> ADP + Orthophosphate + Succinyl-CoA (R00405, EC 6.2.1.5). Catalysed by succinyl-CoA synthetase alpha subunit: sucD (QZJ86_17280); succinyl-CoA synthetase beta subunit: sucC (QZJ86_17275).
(8) Succinate <=> Fumarate. Quinone + Succinate <=> Hydroquinone + Fumarate (R02164, EC 1.3.5.1). Catalysed by succinate dehydrogenase flavoprotein subunit: sdhA (QZJ86_09920); succinate dehydrogenase iron-sulfur subunit: QZJ86_09925; succinate dehydrogenase cytochrome b subunit: sdhC (QZJ86_09910); succinate dehydrogenase membrane anchor subunit: sdhD (QZJ86_09915).
(9) Fumarate <=> (S)-Malate. (S)-Malate <=> Fumarate + H2O (R01082, EC 4.2.1.2). Catalysed by fumarate hydratase, class I: QZJ86_20905.
(10) (S)-Malate <=> Oxaloacetate. (S)-Malate + NAD+ <=> Oxaloacetate + NADH + H+ (R00342, EC 1.1.1.37). Catalysed by malate dehydrogenase: QZJ86_11925.

## Pyruvate oxidation, pyruvate => acetyl-CoA (module M00307, complete in this genome)
(1) Pyruvate + Thiamin diphosphate => 2-(alpha-Hydroxyethyl)thiamine diphosphate. Pyruvate + Thiamin diphosphate <=> 2-(alpha-Hydroxyethyl)thiamine diphosphate + CO2 (R00014, EC 1.2.4.1). Catalysed by pyruvate dehydrogenase E1 component: aceE (QZJ86_01200).
(2) 2-(alpha-Hydroxyethyl)thiamine diphosphate + Enzyme N6-(lipoyl)lysine <=> [Dihydrolipoyllysine-residue acetyltransferase] S-acetyldihydrolipoyllysine + Thiamin diphosphate (R03270, EC 1.2.4.1). Catalysed by pyruvate dehydrogenase E1 component: aceE.
(3) [Dihydrolipoyllysine-residue acetyltransferase] S-acetyldihydrolipoyllysine <=> Acetyl-CoA + Enzyme N6-(dihydrolipoyl)lysine. Acetyl-CoA + Enzyme N6-(dihydrolipoyl)lysine <=> CoA + [Dihydrolipoyllysine-residue acetyltransferase] S-acetyldihydrolipoyllysine (R02569, EC 2.3.1.12). Catalysed by pyruvate dehydrogenase E2 component (dihydrolipoyllysine-residue acetyltransferase): QZJ86_01195.
  Alternative to steps 1-3: Pyruvate => Acetyl-CoA. Pyruvate + CoA + NAD+ <=> Acetyl-CoA + CO2 + NADH + H+ (R00209, EC 1.2.1.104). Catalysed by pyruvate dehydrogenase E1 component: aceE; dihydrolipoyl dehydrogenase: lpdA; pyruvate dehydrogenase E2 component (dihydrolipoyllysine-residue acetyltransferase): QZJ86_01195. Alternatively: 2 Reduced ferredoxin + Acetyl-CoA + CO2 + 2 H+ <=> 2 Oxidized ferredoxin + Pyruvate + CoA (R01196, EC 1.2.7.1). Catalysed by pyruvate-ferredoxin/flavodoxin oxidoreductase: nifJ (QZJ86_14405). Alternatively: Pyruvate + CoA + Oxidized flavodoxin <=> Acetyl-CoA + CO2 + Reduced flavodoxin (R10866, EC 1.2.8.1). Catalysed by pyruvate-ferredoxin/flavodoxin oxidoreductase: nifJ.
(4) Enzyme N6-(dihydrolipoyl)lysine <=> Enzyme N6-(lipoyl)lysine. Reaction R07618 (lpdA), as in step 6 of module M00009.

## Further reactions
  Pyruvate => Oxaloacetate. ATP + Pyruvate + HCO3- <=> ADP + Orthophosphate + Oxaloacetate (R00344, EC 6.4.1.1). Catalysed by pyruvate carboxylase subunit A: QZJ86_19025; pyruvate carboxylase subunit B: oadA (QZJ86_19020).

## Compounds on the reference map, across all species
Pyruvate; Acetyl-CoA; 2-Oxoglutarate; Oxaloacetate; Succinate; Thiamin diphosphate; Phosphoenolpyruvate; Succinyl-CoA; Fumarate; (S)-Malate; Citrate; Isocitrate; cis-Aconitate; 2-(alpha-Hydroxyethyl)thiamine diphosphate; Oxalosuccinate; 3-Carboxy-1-hydroxypropyl-ThPP; Enzyme N6-(lipoyl)lysine; Enzyme N6-(dihydrolipoyl)lysine; [Dihydrolipoyllysine-residue succinyltransferase] S-succinyldihydrolipoyllysine; [Dihydrolipoyllysine-residue acetyltransferase] S-acetyldihydrolipoyllysine

## Modules complete in this genome
  Citrate cycle, first carbon oxidation, oxaloacetate => 2-oxoglutarate (M00010)
  Citrate cycle, second carbon oxidation, 2-oxoglutarate => oxaloacetate (M00011)
  Citrate cycle (TCA cycle, Krebs cycle) (M00009)
  Pyruvate oxidation, pyruvate => acetyl-CoA (M00307)

## Related pathways
  Glycolysis / Gluconeogenesis; Ascorbate and aldarate metabolism; Fatty acid biosynthesis; Fatty acid degradation; Oxidative phosphorylation; Arginine biosynthesis; Alanine, aspartate and glutamate metabolism; Valine, leucine and isoleucine degradation; Tyrosine metabolism; D-Amino acid metabolism; Glyoxylate and dicarboxylate metabolism
